Protein homeostasis > ubiquitin-proteasome system > ubiquitin-fold protein deconjugation > ubiquitin deconjugation > UBP deubiquitinase activities > deubiquitinase (UBP23)
Aquilegia oxysepala, MapMan bin assignment (PLAZA 5.0)

Identifier: 19.2.3.1.1.8
Parent bin: Protein homeostasis > ubiquitin-proteasome system > ubiquitin-fold protein deconjugation > ubiquitin deconjugation > UBP deubiquitinase activities

Genes assigned to this bin (2):
- Aqoxy1G03315
- Aqoxy7G03425
